# Tyrosine metabolism - Natrinema longum
KEGG pathway hlo00350
Organism: Natrinema longum (Prokaryotes > Archaea > Methanobacteriota > Natrinema)
Derived from the reference map by orthology, which does not show that the pathway is active here.
Class: Metabolism > Amino acid metabolism

Reactions:
- L-Tyrosine <=> 3-(4-Hydroxyphenyl)pyruvate. L-Tyrosine + 2-Oxoglutarate <=> 3-(4-Hydroxyphenyl)pyruvate + L-Glutamate (R00734, EC 2.6.1.1, 2.6.1.9). Catalysed by aspartate aminotransferase: J0X27_01190, J0X27_03505; histidinol-phosphate aminotransferase: J0X27_01600.
- L-Tyrosine => Tyramine. L-Tyrosine <=> Tyramine + CO2 (R00736, EC 4.1.1.25). Catalysed by tyrosine decarboxylase / aspartate 1-decarboxylase: mfnA (J0X27_12215).
- Succinate semialdehyde => Succinate. Succinate semialdehyde + NAD+ + H2O <=> Succinate + NADH + H+ (R00713, EC 1.2.1.16). Catalysed by succinate-semialdehyde dehydrogenase / glutarate-semialdehyde dehydrogenase: J0X27_08715, J0X27_16440.
- Succinate semialdehyde => Succinate. Succinate semialdehyde + NADP+ + H2O <=> Succinate + NADPH + H+ (R00714, EC 1.2.1.16, 1.2.1.79). Catalysed by succinate-semialdehyde dehydrogenase / glutarate-semialdehyde dehydrogenase: J0X27_08715, J0X27_16440.
- 3,4-Dihydroxyphenylethyleneglycol <=> 3,4-Dihydroxymandelaldehyde. 3,4-Dihydroxyphenylethyleneglycol + NAD+ <=> 3,4-Dihydroxymandelaldehyde + NADH + H+ (R04880, EC 1.1.1.1). Catalysed by alcohol dehydrogenase, propanol-preferring: J0X27_08690, J0X27_17445.
